# Cell cycle organisation > cytokinesis > preprophase microtubule organization > TON1-TRM-PP2A (TTP) preprophase band formation complex > component TRM

Organism: Brassica oleracea
Source: MapMan bin assignment (PLAZA 5.0)

Genes assigned to this bin (7):
- BolC9t58992H
- BolC2t09197H
- BolC5t35102H
- BolC3t16259H
- BolC2t06709H
- BolC8t49505H
- BolC8t51876H

Identifier: 13.4.1.2.2
Parent bin: Cell cycle organisation > cytokinesis > preprophase microtubule organization > TON1-TRM-PP2A (TTP) preprophase band formation complex
